One subsystem of KBase model GCF_001908275.1, a genome-scale metabolic model of Paenibacillus xylanexedens: 7 reactions and 12 genes.
The model file names no subsystems; reactions are grouped by the subsystem or pathway that their identifiers have in BiGG, VMH, KEGG or MetaCyc, so a group may be only a fragment of its pathway.

- Glucose-1-phosphate + TTP ⇌ PPi + dTDPglucose in the cytosol. dTTP:alpha-D-glucose-1-phosphate thymidylyltransferase (EC 2.7.7.24), encoded by BS614_RS27990.
- dTDPglucose → H2O + dTDP-4-oxo-6-deoxy-D-glucose in the cytosol. dTDPglucose 4,6-hydro-lyase (EC 4.2.1.46), encoded by rfbB [BS614_RS30515].
- dTDP-4-oxo-6-deoxy-D-glucose ⇌ dTDP-4-oxo-L-rhamnose in the cytosol. dTDP-4-dehydro-6-deoxy-D-glucose 3,5-epimerase (EC 5.1.3.13), encoded by rfbC [BS614_RS30520].
- NADP + dTDP-rhamnose ⇌ NADPH + H+ + dTDP-4-oxo-L-rhamnose in the cytosol. dTDP-6-deoxy-L-mannose:NADP+ 4-oxidoreductase (EC 1.1.1.133), encoded by rfbD [BS614_RS30510] and BS614_RS27815.
- H2O + Inositol 3-phosphate → Phosphate + L-Inositol in the cytosol. 1D-myo-Inositol 3-phosphate phosphohydrolase (EC 3.1.3.25), encoded by BS614_RS15785 and BS614_RS07045.
- NAD + L-Inositol ⇌ NADH + H+ + 2-Inosose in the cytosol. myo-Inositol:NAD+ 2-oxidoreductase (EC 1.1.1.18), encoded by BS614_RS29800 and BS614_RS06535 and BS614_RS20675.
- ATP + D-Glucose ⇌ ADP + H+ + D-glucose-6-phosphate in the cytosol. ATP:D-glucose 6-phosphotransferase (EC 2.7.1.1, 2.7.1.2), encoded by BS614_RS16835 and BS614_RS03890.

Genes: rfbC, rfbB, BS614_RS29800, BS614_RS06535, BS614_RS20675, BS614_RS27990, BS614_RS15785, BS614_RS07045, BS614_RS16835, BS614_RS03890, rfbD, BS614_RS27815

Subsystem: Streptomycin biosynthesis